DNA damage response > nucleotide excision repair (NER) > multi-functional TFIIh complex
Citrus clementina, MapMan bin assignment (PLAZA 5.0)

Identifier: 14.6.3
Parent bin: DNA damage response > nucleotide excision repair (NER)
Child terms with annotated genes: DNA damage response > nucleotide excision repair (NER) > multi-functional TFIIh complex > CAK kinase module (3); DNA damage response > nucleotide excision repair (NER) > multi-functional TFIIh complex > core module (8)

DNA damage response > nucleotide excision repair (NER) > multi-functional TFIIh complex > CAK kinase module (3):
- LOC18041360 (cyclin-H1-1)
- LOC18053680 (cyclin-dependent kinase D-3)
- LOC18053862 (uncharacterized LOC18053862)

DNA damage response > nucleotide excision repair (NER) > multi-functional TFIIh complex > core module (8):
- LOC18046183 (general transcription and DNA repair factor IIH helicase subunit XPB1)
- LOC18041440 (general transcription and DNA repair factor IIH subunit TFB4)
- LOC18055861 (general transcription and DNA repair factor IIH subunit TFB2)
- LOC18037944 (general transcription factor IIH subunit 2)
- LOC18047506 (general transcription and DNA repair factor IIH helicase subunit XPD)
- LOC18045821 (general transcription and DNA repair factor IIH subunit TFB5)
- LOC18054723 (general transcription and DNA repair factor IIH subunit TFB1-1)
- LOC18032295 (general transcription factor IIH subunit 2)
